One subsystem of EMBL GEMs Aestuariivita atlantica 22II S11 z3, a genome-scale metabolic model of Aestuariivita atlantica 22II S11 z3: 12 reactions and 15 genes.
The model file names no subsystems; reactions are grouped by the subsystem or pathway that their identifiers have in BiGG, VMH, KEGG or MetaCyc, so a group may be only a fragment of its pathway.

1. Aspartate kinase, EC 2.7.2.4
   L-Aspartate + ATP <=> 4-Phospho-L-aspartate + ADP  (cytosol)
   Genes: WP_050529824.1

2. Aspartate-semialdehyde dehydrogenase, EC 1.2.1.11
   L-Aspartate 4-semialdehyde + Nicotinamide adenine dinucleotide phosphate + Phosphate <=> 4-Phospho-L-aspartate + H+ + Nicotinamide adenine dinucleotide phosphate - reduced  (cytosol)
   Genes: WP_050531282.1

3. L-allo-threonine dehydrogenase, EC 1.1.1.381
   L-Allo-threonine + Nicotinamide adenine dinucleotide phosphate <=> L-2-Amino-3-oxobutanoate + H+ + Nicotinamide adenine dinucleotide phosphate - reduced  (cytosol)
   Genes: WP_050532032.1

4. Homoserine dehydrogenase (NADPH), EC 1.1.1.3
   L-Homoserine + Nicotinamide adenine dinucleotide phosphate <=> L-Aspartate 4-semialdehyde + H+ + Nicotinamide adenine dinucleotide phosphate - reduced  (cytosol)
   Genes: WP_050532052.1

5. Dihydrodipicolinate synthase
   L-Aspartate 4-semialdehyde + Pyruvate => 2,3-Dihydrodipicolinate + H+ + 2 H2O  (cytosol)
   Genes: WP_050529853.1 or WP_050531196.1

6. Dihydrodipicolinate reductase (NADPH), EC 1.3.1.26
   2,3-Dihydrodipicolinate + H+ + Nicotinamide adenine dinucleotide phosphate - reduced => Nicotinamide adenine dinucleotide phosphate + 2,3,4,5-Tetrahydrodipicolinate  (cytosol)
   Genes: WP_050529845.1

7. Tetrahydrodipicolinate succinylase, EC 2.3.1.117
   H2O + Succinyl-CoA + 2,3,4,5-Tetrahydrodipicolinate => Coenzyme A + N-Succinyl-2-L-amino-6-oxoheptanedioate  (cytosol)
   Genes: WP_050531001.1

8. Succinyldiaminopimelate transaminase, EC 2.6.1.17
   2-Oxoglutarate + N-Succinyl-LL-2,6-diaminoheptanedioate <=> L-Glutamate + N-Succinyl-2-L-amino-6-oxoheptanedioate  (cytosol)
   Genes: WP_050528879.1 or WP_050530676.1

9. Succinyl-diaminopimelate desuccinylase, EC 3.5.1.18
   H2O + N-Succinyl-LL-2,6-diaminoheptanedioate => LL-2,6-Diaminoheptanedioate + Succinate  (cytosol)
   Genes: WP_050530759.1 or WP_050530998.1

10. Diaminopimelate epimerase, EC 5.1.1.7
   LL-2,6-Diaminoheptanedioate <=> Meso-2,6-Diaminoheptanedioate  (cytosol)
   Genes: WP_050529518.1

11. Diaminopimelate decarboxylase, EC 4.1.1.20
   Meso-2,6-Diaminoheptanedioate + H+ => CO2 + L-Lysine  (cytosol)
   Genes: WP_050530560.1

12. Threonine synthase, EC 4.2.3.1
   H2O + O-Phospho-L-homoserine => Phosphate + L-Threonine  (cytosol)
   Genes: WP_050529808.1

Subsystem: Threonine and Lysine Metabolism